One subsystem of AGORA2 Achromobacter xylosoxidans ERR2221244, a genome-scale metabolic model of Achromobacter xylosoxidans ERR2221244, version 2.01: 10 reactions and 32 genes.

- L-alanine <-> D-alanine in the cytosol. Alanine Racemase (EC 5.1.1.1), encoded by ERR2221244.contigs.RAST.CDS.1451 or ERR2221244.contigs.RAST.CDS.6001. Rhea 20252; KEGG R00401; MetaNetX MNXR95693.
- 2 D-alanine + ATP -> ADP + D-Alanyl-D-alanine + H+ + phosphate in the cytosol. D-alanine--D-alanine ligase (EC 6.3.2.4), no gene assigned. MetaNetX MNXR614.
- D-alanine + FAD + H2O -> FADH2 + Ammonium + Pyruvate in the cytosol. D-Amino acid dehydrogenase (EC 1.4.99.1), encoded by ERR2221244.contigs.RAST.CDS.1138 or ERR2221244.contigs.RAST.CDS.1742 or ERR2221244.contigs.RAST.CDS.499 or ERR2221244.contigs.RAST.CDS.6101 or ERR2221244.contigs.RAST.CDS.373 or ERR2221244.contigs.RAST.CDS.4235. MetaNetX MNXR82105.
- 2-methyl-3-oxopropanoate + L-alanine <-> (S)-3-aminoisobutyric acid + Pyruvate in the cytosol. ala-L[c]:3-oxopropanoate aminotransferase (EC 2.6.1.18), encoded by ERR2221244.contigs.RAST.CDS.5190 or ERR2221244.contigs.RAST.CDS.3956. MetaNetX MNXR6030.
- N(omega)-(L-Arginino)succinate <-> L-arginine + Fumarate in the cytosol. Argininosuccinate Lyase (EC 4.3.2.1), encoded by ERR2221244.contigs.RAST.CDS.4873 or ERR2221244.contigs.RAST.CDS.2995 or ERR2221244.contigs.RAST.CDS.4839. Rhea 24023; KEGG R01086; MetaNetX MNXR95948.
- L-aspartate + ATP + L-citrulline -> AMP + N(omega)-(L-Arginino)succinate + H+ + Diphosphate in the cytosol. Argininosuccinate Synthase (EC 6.3.4.5), encoded by ERR2221244.contigs.RAST.CDS.1081. Rhea 10935; KEGG R01954; MetaNetX MNXR95949.
- L-aspartate + ATP + L-glutamine + H2O -> AMP + L-asparagine + L-glutamate + H+ + Diphosphate in the cytosol. Asparagine Synthase (Glutamine-Hydrolysing) (EC 6.3.5.4), encoded by ERR2221244.contigs.RAST.CDS.5202. Rhea 12231; KEGG R00578; MetaNetX MNXR96059.
- L-asparagine + H2O -> L-aspartate + Ammonium in the cytosol. L-Asparagine Amidohydrolase / Cyanoamino Acid Metabolism / Nitrogen Metabolism Ec:3.5.1.1 Ec:3.5.1.38, encoded by ERR2221244.contigs.RAST.CDS.244. MetaNetX MNXR81754.
- L-aspartate -> Fumarate + Ammonium in the cytosol. L-aspartase (EC 4.3.1.1), encoded by ERR2221244.contigs.RAST.CDS.4238. Rhea 16604; KEGG R00490; MetaNetX MNXR96099.
- 2-Oxoglutarate + L-aspartate <-> L-glutamate + Oxaloacetate in the cytosol. Aspartate Transaminase (EC 2.6.1.1), encoded by ERR2221244.contigs.RAST.CDS.4197 or ERR2221244.contigs.RAST.CDS.1904 or ERR2221244.contigs.RAST.CDS.13 or ERR2221244.contigs.RAST.CDS.893 or ERR2221244.contigs.RAST.CDS.3519 or ERR2221244.contigs.RAST.CDS.252 or ERR2221244.contigs.RAST.CDS.2154 or ERR2221244.contigs.RAST.CDS.5135 or ERR2221244.contigs.RAST.CDS.5348 or ERR2221244.contigs.RAST.CDS.4545 or ERR2221244.contigs.RAST.CDS.5191 or ERR2221244.contigs.RAST.CDS.1408 or ERR2221244.contigs.RAST.CDS.4471 or ERR2221244.contigs.RAST.CDS.6104 or ERR2221244.contigs.RAST.CDS.4583. Rhea 21827; KEGG R00355; MetaNetX MNXR96079.

Subsystem: Alanine and aspartate metabolism